# Protein modification > acetylation > N-terminal acetylase (NatE)

Organism: Setaria viridis
Source: MapMan bin assignment (PLAZA 5.0)

Genes assigned to this bin (1):
- LOC117854629 (uncharacterized LOC117854629)

Identifier: 18.2.5
Parent bin: Protein modification > acetylation
